A KEGG organism pathway
Organism: Pedobacter sp. KBS0701 (Prokaryotes > Bacteria > Bacteroidota > Pedobacter)
The steps and any description are KEGG's general ones. This genome's genes are matched to them by orthology.

Reaction sequence 1
1) L-Ornithine <=> L-Glutamate 5-semialdehyde. L-Ornithine + 2-Oxoglutarate <=> L-Glutamate 5-semialdehyde + L-Glutamate (R00667, EC 2.6.1.13). Catalysed by ornithine--oxo-acid transaminase: rocD (FFJ24_000205).
2) L-Glutamate 5-semialdehyde <=> (S)-1-Pyrroline-5-carboxylate. L-Glutamate 5-semialdehyde <=> (S)-1-Pyrroline-5-carboxylate + H2O (R03314). Non-enzymatic.
3) (S)-1-Pyrroline-5-carboxylate <=> L-Proline. L-Proline + NAD+ <=> (S)-1-Pyrroline-5-carboxylate + NADH + H+ (R01248, EC 1.5.1.2). Catalysed by pyrroline-5-carboxylate reductase: proC (FFJ24_018965). Alternatively: L-Proline + NADP+ <=> (S)-1-Pyrroline-5-carboxylate + NADPH + H+ (R01251, EC 1.5.1.2). Catalysed by pyrroline-5-carboxylate reductase: proC.
4) L-Proline => (S)-1-Pyrroline-5-carboxylate. L-Proline + Quinone <=> (S)-1-Pyrroline-5-carboxylate + Hydroquinone (R01253, EC 1.5.5.2). Catalysed by proline dehydrogenase: FFJ24_005330.

Reaction sequence 2
1) L-Glutamate => L-Glutamyl 5-phosphate. ATP + L-Glutamate <=> ADP + L-Glutamyl 5-phosphate (R00239, EC 2.7.2.11). Catalysed by glutamate 5-kinase: proB (FFJ24_021690).
2) L-Glutamyl 5-phosphate => L-Glutamate 5-semialdehyde. L-Glutamate 5-semialdehyde + Orthophosphate + NADP+ <=> L-Glutamyl 5-phosphate + NADPH + H+ (R03313, EC 1.2.1.41). Catalysed by glutamate-5-semialdehyde dehydrogenase: FFJ24_021685.
3) L-Glutamate 5-semialdehyde <=> (S)-1-Pyrroline-5-carboxylate. L-Glutamate 5-semialdehyde <=> (S)-1-Pyrroline-5-carboxylate + H2O (R03314). Non-enzymatic.
4) (S)-1-Pyrroline-5-carboxylate <=> L-Proline. Reaction R01251 (proC), as in step 3 of reaction sequence 1.

Further reactions
  L-Arginine => Agmatine. L-Arginine <=> Agmatine + CO2 (R00566, EC 4.1.1.19). Catalysed by arginine decarboxylase: FFJ24_011515.
  N4-Acetylaminobutanal => 4-Acetamidobutanoate. N4-Acetylaminobutanal + NAD+ + H2O <=> 4-Acetamidobutanoate + NADH + H+ (R05050, EC 1.2.1.3). Catalysed by aldehyde dehydrogenase (NAD+): FFJ24_022100.
  L-Glutamate 5-semialdehyde => L-Glutamate. L-Glutamate 5-semialdehyde + NADP+ + H2O <=> L-Glutamate + NADPH + H+ (R13148, EC 1.2.1.88). Catalysed by 1-pyrroline-5-carboxylate dehydrogenase: pruA (FFJ24_017260).
  L-Arginine => L-Ornithine. L-Arginine + H2O <=> L-Ornithine + Urea (R00551, EC 3.5.3.1). Catalysed by arginase: rocF (FFJ24_000200).
  Agmatine => N-Carbamoylputrescine. Agmatine + H2O <=> N-Carbamoylputrescine + Ammonia (R01416, EC 3.5.3.12). Catalysed by agmatine deiminase: FFJ24_015920.
  N-Carbamoylputrescine => Putrescine. N-Carbamoylputrescine + H2O <=> Putrescine + CO2 + Ammonia (R01152, EC 3.5.1.53). Catalysed by N-carbamoylputrescine amidase: FFJ24_015930.
  4-Aminobutyraldehyde => 4-Aminobutanoate. 4-Aminobutyraldehyde + NADP+ + H2O <=> 4-Aminobutanoate + NADPH + H+ (R01986, EC 1.2.1.3). Catalysed by aldehyde dehydrogenase (NAD+): FFJ24_022100.
  4-Aminobutyraldehyde => 4-Aminobutanoate. 4-Aminobutyraldehyde + NAD+ + H2O <=> 4-Aminobutanoate + NADH + H+ (R02549, EC 1.2.1.3). Catalysed by aldehyde dehydrogenase (NAD+): FFJ24_022100.
  L-Glutamate 5-semialdehyde => L-Glutamate. L-Glutamate 5-semialdehyde + NAD+ + H2O <=> L-Glutamate + NADH + H+ (R00245, EC 1.2.1.88). Catalysed by 1-pyrroline-5-carboxylate dehydrogenase: pruA.
  (S)-1-Pyrroline-5-carboxylate => L-Glutamate. (S)-1-Pyrroline-5-carboxylate + NAD+ + 2 H2O <=> L-Glutamate + NADH + H+ (R00707, EC 1.2.1.88). Catalysed by 1-pyrroline-5-carboxylate dehydrogenase: pruA.
  L-1-Pyrroline-3-hydroxy-5-carboxylate => Hydroxyproline. Hydroxyproline + NAD+ <=> L-1-Pyrroline-3-hydroxy-5-carboxylate + NADH + H+ (R03291, EC 1.5.1.2). Catalysed by pyrroline-5-carboxylate reductase: proC.
  L-1-Pyrroline-3-hydroxy-5-carboxylate => Hydroxyproline. Hydroxyproline + NADP+ <=> L-1-Pyrroline-3-hydroxy-5-carboxylate + NADPH + H+ (R03293, EC 1.5.1.2). Catalysed by pyrroline-5-carboxylate reductase: proC.
  L-4-Hydroxyglutamate semialdehyde => L-erythro-4-Hydroxyglutamate. L-erythro-4-Hydroxyglutamate + NADH + H+ <=> L-4-Hydroxyglutamate semialdehyde + NAD+ + H2O (R05051, EC 1.2.1.88). Catalysed by 1-pyrroline-5-carboxylate dehydrogenase: pruA.
  L-erythro-4-Hydroxyglutamate => (4R)-4-Hydroxy-2-oxoglutarate. L-erythro-4-Hydroxyglutamate + 2-Oxoglutarate <=> (4R)-4-Hydroxy-2-oxoglutarate + L-Glutamate (R05052, EC 2.6.1.1). Catalysed by aspartate aminotransferase: FFJ24_005270, FFJ24_007125, FFJ24_018930.
  L-1-Pyrroline-3-hydroxy-5-carboxylate => L-erythro-4-Hydroxyglutamate. L-1-Pyrroline-3-hydroxy-5-carboxylate + NAD+ + 2 H2O <=> L-erythro-4-Hydroxyglutamate + NADH + H+ (R04444, EC 1.2.1.88). Catalysed by 1-pyrroline-5-carboxylate dehydrogenase: pruA.
  L-1-Pyrroline-3-hydroxy-5-carboxylate => L-erythro-4-Hydroxyglutamate. L-1-Pyrroline-3-hydroxy-5-carboxylate + NADP+ + 2 H2O <=> L-erythro-4-Hydroxyglutamate + NADPH + H+ (R04445, EC 1.2.1.88). Catalysed by 1-pyrroline-5-carboxylate dehydrogenase: pruA.

Name of this pathway: Arginine and proline metabolism - Pedobacter sp. KBS0701
KEGG pathway pek00330
Class: Metabolism > Amino acid metabolism

Modules complete in this genome
  Proline biosynthesis, glutamate => proline (M00015)
  Proline degradation, proline => glutamate (M00970)
  Proline metabolism (M00972)
